Galactose metabolism in Nocardioides marmotae

Class: Carbohydrate metabolism. Proteins placed by automatic annotation (unreviewed entries).

Member: UDP-glucose 4-epimerase (EC 5.1.3.2). Genes: galE (GGQ22_12225, A0A6I3JCJ4)
  UDP-alpha-D-glucose = UDP-alpha-D-galactose [RHEA:22168]
